Molybdopterin biosynthesis in Halomicronema hongdechloris C2206

Class: Cofactor biosynthesis. Proteins placed by automatic annotation (unreviewed entries).

Member: molybdopterin molybdotransferase (EC 2.10.1.1). Genes: moeA (XM38_026520, A0A1Z3HN12)
  adenylyl-molybdopterin + molybdate = Mo-molybdopterin + AMP + H(+) [RHEA:35047]
Member: cyclic pyranopterin monophosphate synthase (EC 4.6.1.17). Genes: moaC (XM38_001620, A0A1V8NJ31)
  (8S)-3',8-cyclo-7,8-dihydroguanosine 5'-triphosphate = cyclic pyranopterin phosphate + diphosphate [RHEA:49580]
Other members. Genes: moaD1 (XM38_034200, A0A1V8NMK2), moaB (XM38_026900, A0A1Z3HN92)
